Organism: Rattus norvegicus (translated from human by orthology)
Evidence: text mining, prediction, high-throughput screens or automatic expansion of pathway diagrams; not curated as such by hand

Text-mined or predicted regulation:
- Lyn (Tyrosine-protein kinase Lyn) acts on [this gene product] [NetworKIN; PMID 17570479]
- Transcription factors without a cited paper, each regulates transcription of [this gene product]: A0A8I5ZMQ8 [ENCODE-proximal, PAZAR, DoRothEA confidence D]; A6HTZ6, Rad21 [ENCODE-proximal]; A6JIQ4, Elk1 [ReMap, DoRothEA confidence D]; A6KC47, Ets1, Fos, Foxa1, Foxp1, Gata3, Hnf4a, Tfap2c [PAZAR, DoRothEA confidence D]

Target: Stam2
Identifier: A0A8I5ZM09